A KEGG organism pathway
Organism: Alligator sinensis (Chinese alligator) (Eukaryotes > Animals > Reptiles > Crocodylia)
Derived from the reference map by orthology, which does not show that the pathway is active here.

Interactions and regulation (reference wiring, genes placed by orthology):
  SLC8A1/SLC8A3/102380840 [SLC8A] is linked to Sodium cation and Calcium cation (relation type not given).
  Calcium cation is linked to PLCD1/PLCD3 and MCU (relation type not given).
  PLCD1/PLCD3 is linked to ITPR1/ITPR3/102379727 [ITPR2] via D-myo-Inositol 1,4,5-trisphosphate.
  PLCD1/PLCD3 is linked to PRKCA/PRKCB/PRKCG via Diacylglycerol.
  ITPR1/ITPR3/102379727 [ITPR2] is linked to Calcium cation (relation type not given).
  PRKCA/PRKCB/PRKCG is linked to Calcium cation (relation type not given).
  CHRM1 group (CHRM1, CHRM3, CHRM5, ADRB1, ADRB2, ADRB3, DRD1, HRH2, HTR4, HTR6, HTR7, ADORA2A, ADORA2B, DRD5, 112548647 [HRH2], 102370063 [HTR7], 102368757 [ADORA2A], 102374268 [DRD5], 102378545 [DRD5]) activates GNAS/GNAL.
  GNAS/GNAL activates ADCY1 group (ADCY1, ADCY2, ADCY3, ADCY4, ADCY7, ADCY8, ADCY9, 102370673 [ADCY9]).
  ADCY1 group is linked to PRKACA/PRKACB via 3',5'-Cyclic AMP.
  PRKACA/PRKACB inhibits PLN by phosphorylation.
  PLN inhibits ATP2A3/ATP2A1/ATP2A2.
  ATP2A3/ATP2A1/ATP2A2 is linked to Calcium cation (relation type not given).
  ATP2B4 group (ATP2B4, ATP2B1, 102371752 [ATP2B], 102374086 [ATP2B]) is linked to Calcium cation (relation type not given).
  STIM1/STIM2 activates ORAI1/ORAI2.
  ORAI1/ORAI2 is linked to Calcium cation (relation type not given).
  SLN inhibits ATP2A3/ATP2A1/ATP2A2.
  The complex of VDAC1/VDAC2/VDAC3 + PPIF + SLC25A4 group (SLC25A4, SLC25A5, SLC25A31, 102384953 [SLC25A4S]) is linked to Calcium cation (relation type not given).
  TNNC1/TNNC2 is linked to Calcium cation (relation type not given).
  CACNA1C group (CACNA1C, CACNA1D, CACNA1F, CACNA1S) is linked to Calcium cation (relation type not given).
  CACNA1C group activates RYR1/RYR2/RYR3.
  RYR1/RYR2/RYR3 is linked to Calcium cation (relation type not given).
  CACNA1A/CACNA1B/CACNA1E is linked to Calcium cation (relation type not given).
  CACNA1H/CACNA1I/102382057 [CACNA1G] is linked to Calcium cation (relation type not given).
  CHRNA7 group (CHRNA7, GRIN1, GRIN2A, GRIN2B, GRIN2C, GRIN2D, GRIN3A, GRIN3B, P2RX1, P2RX2, P2RX3, P2RX4, P2RX5, P2RX7, 102371460 [CHRNA7]) is linked to Calcium cation (relation type not given).
  HRC binds TRDN.
  HRC binds ATP2A3/ATP2A1/ATP2A2.
  PHKG1 group (PHKG1, PHKG2, PHKB, PHKA2, PHKA1) binds CALML6 group (CALML6, CALM2, CALM3, CALM1, CALML4, 102369688 [CALM]).
  CALML6 group activates MYLK2 group (MYLK2, MYLK3, MYLK, MYLK4, 102387857 [MYLK]), PDE1C/PDE1B/PDE1A and ADCY1/ADCY3/ADCY8.
  CALML6 group is linked to Calcium cation (relation type not given).
  CALML6 group binds NOS1/NOS2/NOS3.
  PPP3CC group (PPP3CC, PPP3CB, PPP3CA, PPP3R1) binds CALML6 group.
  PPP3CC group activates NFATC1 group (NFATC1, NFATC2, NFATC3, NFATC4) and TFEB by dephosphorylation.
  CAMK1 group (CAMK1, CAMK1D, CAMK1G, CAMK2B, CAMK2A, CAMK2G, CAMK2D, CAMK4, 102377785 [CAMK4]) binds CALML6 group.
  EGF group (EGF, TGFA, PDGFA, PDGFB, PDGFC, PDGFD, FGF1, FGF2, FGF20, FGF6, FGF22, FGF16, FGF17, FGF5, FGF18, FGF8, FGF4, FGF9, FGF3, FGF10, FGF19, FGF21, FGF23, VEGFA, VEGFC, NGF, HGF, MST1, GDNF) activates EGFR group (EGFR, ERBB2, ERBB3, ERBB4, PDGFRA, PDGFRB, FGFR1, FGFR2, FGFR3, FGFR4, FLT1, FLT4, KDR, NTRK1, NTRK3, MET, MST1R, RET, 102368462 [FLT1], 102372380 [NTRK2]).
  EGFR group activates PLCG1/PLCG2/102368895 [PLCG1].
  PLCG1/PLCG2/102368895 [PLCG1] is linked to ITPR1/ITPR3/102379727 [ITPR2] via D-myo-Inositol 1,4,5-trisphosphate.
  PLCG1/PLCG2/102368895 [PLCG1] is linked to PRKCA/PRKCB/PRKCG via Diacylglycerol.
  F2R group (F2R, BDKRB1, BDKRB2, CHRM1, CHRM2, CHRM3, ADRA1A, ADRA1B, ADRA1D, HRH1, HTR2A, HTR2B, HTR2C, AGTR1, GRPR, CCKAR, CCKBR, CXCR4, EDNRA, EDNRB, NTSR1, TACR3, AVPR1B, OXTR, PTGER1, PTGFR, TBXA2R, PTAFR, TRHR, LTB4R2, CYSLTR1, CYSLTR2, GRM1, GRM5, 102381567 [ADRA1A], 102382089 [EDNRB], 102370992 [TACR1], 102386100 [TRHR], 102386980 [TRHR]) activates GNA11 group (GNA11, GNA15, 102388376 [GNAQ], 102386960 [GNA14]).
  GNA11 group activates PLCB3 group (PLCB3, PLCB4, PLCB2, PLCB1).
  PLCB3 group is linked to ITPR1/ITPR3/102379727 [ITPR2] via D-myo-Inositol 1,4,5-trisphosphate.
  PLCB3 group is linked to PRKCA/PRKCB/PRKCG via Diacylglycerol.
  102386958 [TRAV] activates PLCG1/PLCG2/102368895 [PLCG1].
  102370271 [IGH] activates PLCG1/PLCG2/102368895 [PLCG1].
  PLCE1 is linked to ITPR1/ITPR3/102379727 [ITPR2] via D-myo-Inositol 1,4,5-trisphosphate.
  PLCE1 is linked to PRKCA/PRKCB/PRKCG via Diacylglycerol.
  PLCE1 is linked to 3',5'-Cyclic AMP (relation type not given).
  PLCZ1 is linked to ITPR1/ITPR3/102379727 [ITPR2] via D-myo-Inositol 1,4,5-trisphosphate.
  PLCZ1 is linked to PRKCA/PRKCB/PRKCG via Diacylglycerol.
  CASQ1/CASQ2 binds the complex of TRDN + 102387833 [ASPH]/102388086 [ASPH] + RYR1/RYR2/RYR3.
  PTK2B is linked to Calcium cation (relation type not given).
  SPHK2/SPHK1 is linked to Sphingosine 1-phosphate (relation type not given).
  1-Phosphatidyl-1D-myo-inositol 3,5-bisphosphate is linked to TPCN1/TPCN2 and MCOLN1/MCOLN2/102369420 [MCOLN3] (relation type not given).
  MCOLN1/MCOLN2/102369420 [MCOLN3] is linked to Calcium cation (relation type not given).
  TPCN1/TPCN2 is linked to Calcium cation (relation type not given).
  ITPKA/ITPKB is linked to Calcium cation (relation type not given).

Genes:
  102387833: aspartyl/asparaginyl beta-hydroxylase-like isoform X1 [K00476; EC 1.14.11.16]
  102388086: aspartyl/asparaginyl beta-hydroxylase [K00476; EC 1.14.11.16]
  PHKG1 (102372756): phosphorylase b kinase gamma catalytic chain, skeletal muscle/heart isoform [K00871; EC 2.7.11.19]
  PHKG2 (102380957): phosphorylase b kinase gamma catalytic chain, liver/testis isoform [K00871; EC 2.7.11.19]
  MYLK2 (102369318): myosin light chain kinase 2, skeletal/cardiac muscle [K00907; EC 2.7.11.18]
  MYLK3 (102371849): myosin light chain kinase 3 isoform X1 [K00907; EC 2.7.11.18]
  MYLK (102381743): myosin light chain kinase, smooth muscle isoform X3 [K00907; EC 2.7.11.18]
  MYLK4 (102384108): myosin light chain kinase family member 4 isoform X1 [K00907; EC 2.7.11.18]
  102387857: myosin light chain kinase, smooth muscle-like isoform X1 [K00907; EC 2.7.11.18]
  ITPKA (102386260): inositol-trisphosphate 3-kinase A [K00911; EC 2.7.1.127]
  ITPKB (102387313): inositol-trisphosphate 3-kinase B [K00911; EC 2.7.1.127]
  102368895: 1-phosphatidylinositol 4,5-bisphosphate phosphodiesterase gamma-1-like isoform X1 [K01116; EC 3.1.4.11]
  PLCG1 (102369875): 1-phosphatidylinositol 4,5-bisphosphate phosphodiesterase gamma-1 isoform X1 [K01116; EC 3.1.4.11]
  CALML6 (102369607): calmodulin-like protein 6 isoform X1 [K02183]
  102369688: calmodulin-alpha-like [K02183]
  CALM2 (102373272): calmodulin-2 [K02183]
  CALM3 (102374592): calmodulin-3 [K02183]
  CALM1 (102381160): calmodulin-1 [K02183]
  CALML4 (102381186): calmodulin-like protein 4 isoform X1 [K02183]
  NGF (102380366): nerve growth factor, beta [K02582]
  PRKCA (102377784): protein kinase C alpha type isoform X1 [K02677; EC 2.7.11.13]
  NTRK1 (102381668): high affinity nerve growth factor receptor isoform X1 [K03176; EC 2.7.10.1]
  F2R (102371571): proteinase-activated receptor 1 [K03914]
  BDKRB1 (112551854): B1 bradykinin receptor [K03915]
  BDKRB2 (102378640): B2 bradykinin receptor [K03916]
  CHRM1 (102379641): muscarinic acetylcholine receptor M1 [K04129]
  CHRM2 (102382805): muscarinic acetylcholine receptor M2 [K04130]
  CHRM3 (102377151): muscarinic acetylcholine receptor M3 [K04131]
  CHRM5 (102373374): muscarinic acetylcholine receptor M5 [K04133]
  102381567: alpha-1A adrenergic receptor-like [K04135]
  ADRA1A (102386772): alpha-1A adrenergic receptor [K04135]
  ADRA1B (102372292): alpha-1B adrenergic receptor [K04136]
  ADRA1D (102382910): alpha-1D adrenergic receptor [K04137]
  ADRB1 (102368318): beta-1 adrenergic receptor [K04141]
  ADRB2 (102376687): beta-2 adrenergic receptor [K04142]
  ADRB3 (102373388): beta-3 adrenergic receptor [K04143]
  DRD1 (102388699): D(1A) dopamine receptor [K04144]
  HRH1 (102382115): histamine H1 receptor [K04149]
  HRH2 (102388406): histamine H2 receptor [K04150]
  112548647: octopamine receptor-like [K04150]
  HTR2A (102372520): 5-hydroxytryptamine receptor 2A [K04157]
  HTR2B (102382062): 5-hydroxytryptamine receptor 2B isoform X1 [K04157]
  HTR2C (102382146): 5-hydroxytryptamine receptor 2C [K04157]
  HTR4 (102371809): 5-hydroxytryptamine receptor 4 isoform X1 [K04160]
  HTR6 (102374757): 5-hydroxytryptamine receptor 6 [K04162]
  102370063: 5-hydroxytryptamine receptor 7-like [K04163]
  HTR7 (102370178): 5-hydroxytryptamine receptor 7 [K04163]
  AGTR1 (102369755): type-1 angiotensin II receptor [K04166]
  GRPR (102387459): gastrin-releasing peptide receptor [K04169]
  CXCR4 (102370606): C-X-C chemokine receptor type 4 [K04189]
  CCKAR (102373236): cholecystokinin receptor type A [K04194]
  CCKBR (102380136): gastrin/cholecystokinin type B receptor [K04195]
  EDNRA (102370469): endothelin-1 receptor [K04197]
  EDNRB (102378712): endothelin receptor type B [K04198]
  102382089: endothelin receptor type B-like [K04198]
  NTSR1 (102383696): neurotensin receptor type 1 [K04211]
  102370992: substance-P receptor [K04222]
  TACR3 (102381527): neuromedin-K receptor [K04224]
  AVPR1B (102384436): vasopressin V1b receptor [K04227]
  OXTR (102375367): oxytocin receptor [K04229]
  PTGER1 (102373858): LOW QUALITY PROTEIN: prostaglandin E2 receptor EP1 subtype [K04258]
  PTGFR (102368194): prostaglandin F2-alpha receptor [K04262]
  TBXA2R (102378787): thromboxane A2 receptor [K04264]
  102368757: adenosine receptor A1-like [K04266]
  ADORA2A (102370706): adenosine receptor A2a [K04266]
  ADORA2B (102371776): adenosine receptor A2b [K04267]
  PTAFR (102387216): platelet-activating factor receptor isoform X2 [K04279]
  TRHR (102382344): thyrotropin-releasing hormone receptor [K04282]
  102386100: thyrotropin-releasing hormone receptor-like [K04282]
  102386980: thyrotropin-releasing hormone receptor-like [K04282]
  LTB4R2 (102386146): leukotriene B4 receptor 2 [K04297]
  CYSLTR1 (106722437): LOW QUALITY PROTEIN: cysteinyl leukotriene receptor 1 [K04322]
  CYSLTR2 (102375309): cysteinyl leukotriene receptor 2 [K04323]
  CACNA1A (102376033): voltage-dependent calcium channel P/Q type alpha-1A [K04344]
  PRKACA (102369602): cAMP-dependent protein kinase catalytic subunit alpha isoform X1 [K04345; EC 2.7.11.11]
  PRKACB (102373080): cAMP-dependent protein kinase catalytic subunit beta isoform X2 [K04345; EC 2.7.11.11]
  PPP3CC (102377124): serine/threonine-protein phosphatase 2B catalytic subunit gamma isoform isoform X1 [K04348; EC 3.1.3.16]
  PPP3CB (102382032): serine/threonine-protein phosphatase 2B catalytic subunit beta isoform isoform X1 [K04348; EC 3.1.3.16]
  PPP3CA (102386011): serine/threonine-protein phosphatase 2B catalytic subunit alpha isoform isoform X1 [K04348; EC 3.1.3.16]
  EGF (102388605): epidermal growth factor [K04357]
  FGF20 (102367831): fibroblast growth factor [K04358]
  FGF6 (102367960): fibroblast growth factor [K04358]
  FGF22 (102368255): fibroblast growth factor [K04358]
  FGF16 (102369492): fibroblast growth factor [K04358]
  FGF17 (102371387): fibroblast growth factor [K04358]
  FGF5 (102371490): fibroblast growth factor [K04358]
  FGF18 (102374611): fibroblast growth factor [K04358]
  FGF8 (102377921): fibroblast growth factor [K04358]
  FGF4 (102378092): fibroblast growth factor [K04358]
  FGF9 (102382611): fibroblast growth factor [K04358]
  FGF3 (102384145): fibroblast growth factor [K04358]
  FGF10 (102385765): fibroblast growth factor [K04358]
  PDGFA (102386051): platelet-derived growth factor subunit A [K04359]
  102372380: BDNF/NT-3 growth factors receptor [K04360; EC 2.7.10.1]
  EGFR (102378285): epidermal growth factor receptor isoform X1 [K04361; EC 2.7.10.1]
  FGFR1 (102386174): fibroblast growth factor receptor 1 isoform X5 [K04362; EC 2.7.10.1]
  PDGFRA (102378120): platelet-derived growth factor receptor alpha [K04363; EC 2.7.10.1]
  NFATC1 (102386486): nuclear factor of activated T-cells, cytoplasmic 1 [K04446]
  CAMK2B (102369083): calcium/calmodulin-dependent protein kinase type II subunit beta isoform X1 [K04515; EC 2.7.11.17]
  CAMK2A (102372048): calcium/calmodulin-dependent protein kinase type II subunit alpha [K04515; EC 2.7.11.17]
  CAMK2G (102376749): calcium/calmodulin-dependent protein kinase type II subunit gamma isoform X1 [K04515; EC 2.7.11.17]
  CAMK2D (102382581): calcium/calmodulin-dependent protein kinase type II subunit delta isoform X2 [K04515; EC 2.7.11.17]
  GRM1 (102378290): metabotropic glutamate receptor 1 [K04603]
  GRM5 (102385450): metabotropic glutamate receptor 5 isoform X1 [K04604]
  GNAS (102384106): guanine nucleotide-binding protein G(s) subunit alpha isoform X1 [K04632]
  GNAL (102370678): guanine nucleotide-binding protein G(olf) subunit alpha [K04633]
  102388376: guanine nucleotide-binding protein G(q) subunit alpha isoform X1 [K04634]
  GNA11 (102385893): guanine nucleotide-binding protein subunit alpha-11 isoform X1 [K04635]
  102386960: guanine nucleotide-binding protein subunit alpha-14 [K04636]
  GNA15 (102385643): guanine nucleotide-binding protein subunit alpha-15 [K04637]
  SPHK2 (102374989): sphingosine kinase 2 [K04718; EC 2.7.1.91]
  SPHK1 (102385258): sphingosine kinase 1 [K04718; EC 2.7.1.91]
  102371460: nicotinic acetylcholine receptor alpha-7 [K04809]
  CHRNA7 (102376107): neuronal acetylcholine receptor subunit alpha-7 [K04809]
  CACNA1B (102374664): voltage-dependent calcium channel N type alpha-1B [K04849]
  CACNA1C (102377475): voltage-dependent calcium channel L type alpha-1C [K04850]
  CACNA1D (102373960): voltage-dependent L-type calcium channel subunit alpha-1D [K04851]
  CACNA1E (102369133): voltage-dependent calcium channel R type alpha-1E [K04852]
  CACNA1F (102368804): voltage-dependent calcium channel L type alpha-1F [K04853]
  102382057: voltage-dependent calcium channel T type alpha-1G [K04854]
  CACNA1H (102370146): voltage-dependent calcium channel T type alpha-1H [K04855]
  CACNA1I (102378148): voltage-dependent calcium channel T type alpha-1I [K04856]
  CACNA1S (102377229): voltage-dependent calcium channel L type alpha-1S [K04857]
  ITPR1 (102379206): inositol 1,4,5-trisphosphate receptor type 1 isoform X2 [K04958]
  102379727: inositol 1,4,5-trisphosphate receptor type 2 [K04959]
  ITPR3 (102381395): LOW QUALITY PROTEIN: inositol 1,4,5-trisphosphate receptor type 3 [K04960]
  RYR1 (102379620): LOW QUALITY PROTEIN: ryanodine receptor 1 [K04961]
  RYR2 (102379736): ryanodine receptor 2 [K04962]
  RYR3 (102380078): ryanodine receptor 3 [K04963]
  MCOLN1 (102377928): mucolipin 1 [K04992]
  MCOLN2 (102369169): mucolipin 2 [K04993]
  102369420: mucolipin 3 [K04994]
  ERBB2 (102369818): receptor tyrosine-protein kinase erbB-2 isoform X1 [K05083; EC 2.7.10.1]
  ERBB3 (102376821): receptor tyrosine-protein kinase erbB-3 [K05084; EC 2.7.10.1]
  ERBB4 (102387680): receptor tyrosine-protein kinase erbB-4 [K05085; EC 2.7.10.1]
  PDGFRB (102372962): platelet-derived growth factor receptor beta [K05089; EC 2.7.10.1]
  FGFR2 (102382394): fibroblast growth factor receptor 2 isoform X1 [K05093; EC 2.7.10.1]
  FGFR3 (102371740): fibroblast growth factor receptor 3 isoform X1 [K05094; EC 2.7.10.1]
  FGFR4 (102368985): fibroblast growth factor receptor 4 isoform X1 [K05095; EC 2.7.10.1]
  102368462: vascular endothelial growth factor receptor kdr-like [K05096; EC 2.7.10.1]
  FLT1 (102372479): vascular endothelial growth factor receptor 1 [K05096; EC 2.7.10.1]
  FLT4 (102373975): vascular endothelial growth factor receptor 3 isoform X1 [K05097; EC 2.7.10.1]
  KDR (102384502): vascular endothelial growth factor receptor 2 isoform X1 [K05098; EC 2.7.10.1]
  MET (102387009): hepatocyte growth factor receptor isoform X1 [K05099; EC 2.7.10.1]
  MST1R (102377182): macrophage-stimulating protein receptor isoform X1 [K05100; EC 2.7.10.1]
  NTRK3 (102382323): NT-3 growth factor receptor isoform X1 [K05101; EC 2.7.10.1]
  RET (102371199): proto-oncogene tyrosine-protein kinase receptor Ret [K05126; EC 2.7.10.1]
  GRIN1 (102370900): glutamate receptor ionotropic, NMDA 1 [K05208]
  GRIN2A (102373605): glutamate receptor ionotropic, NMDA 2A [K05209]
  GRIN2B (102380409): glutamate receptor ionotropic, NMDA 2B [K05210]
  GRIN2C (102372791): LOW QUALITY PROTEIN: glutamate receptor ionotropic, NMDA 2C [K05211]
  GRIN2D (102372349): glutamate receptor ionotropic, NMDA 2D [K05212]
  GRIN3A (102371435): glutamate receptor ionotropic, NMDA 3A [K05213]
  GRIN3B (102387660): glutamate receptor ionotropic, NMDA 3B [K05214]
  P2RX1 (102371579): P2X purinoceptor 1 [K05215]
  P2RX2 (102383977): P2X purinoceptor 2 isoform X1 [K05216]
  P2RX3 (102382186): P2X purinoceptor 3 [K05217]
  P2RX4 (102376745): P2X purinoceptor 4 [K05218]
  P2RX5 (102387044): P2X purinoceptor 5 isoform X1 [K05219]
  P2RX7 (102380463): P2X purinoceptor 7 isoform X1 [K05220]
  VEGFA (102372950): vascular endothelial growth factor A [K05448]
  VEGFC (102379047): vascular endothelial growth factor C/D [K05449]
  PDGFC (102378690): platelet derived growth factor C/D [K05450]
  PDGFD (102380973): platelet derived growth factor C/D [K05450]
  GDNF (102379052): glial cell derived neurotrophic factor [K05452]
  HGF (102385607): hepatocyte growth factor [K05460]
  102374268: LOW QUALITY PROTEIN: D(1C) dopamine receptor-like [K05840]
  102378545: D(1) dopamine receptor-like [K05840]
  DRD5 (102381693): D(1B) dopamine receptor [K05840]
  SLC8A1 (102375215): sodium\/calcium exchanger 1 isoform X1 [K05849]
  SLC8A3 (102377891): sodium\/calcium exchanger 3 isoform X1 [K05849]
  102380840: sodium\/calcium exchanger 2 [K05849]
  102371752: plasma membrane calcium-transporting ATPase 2 [K05850; EC 7.2.2.10]
  102374086: LOW QUALITY PROTEIN: plasma membrane calcium-transporting ATPase 3 [K05850; EC 7.2.2.10]
  ATP2B4 (102377303): plasma membrane calcium-transporting ATPase 4 [K05850; EC 7.2.2.10]
  ATP2B1 (102386773): plasma membrane calcium-transporting ATPase 1 [K05850; EC 7.2.2.10]
  PLN (102378089): cardiac phospholamban [K05852]
  ATP2A3 (102371831): sarcoplasmic/endoplasmic reticulum calcium ATPase 3 isoform X3 [K05853; EC 7.2.2.10]
  ATP2A1 (102377951): sarcoplasmic/endoplasmic reticulum calcium ATPase 1 isoform X1 [K05853; EC 7.2.2.10]
  ATP2A2 (102382593): sarcoplasmic/endoplasmic reticulum calcium ATPase 2 isoform X1 [K05853; EC 7.2.2.10]
  PLCD1 (102368121): LOW QUALITY PROTEIN: 1-phosphatidylinositol 4,5-bisphosphate phosphodiesterase delta-1 [K05857; EC 3.1.4.11]
  PLCD3 (102387019): 1-phosphatidylinositol 4,5-bisphosphate phosphodiesterase delta-3 isoform X1 [K05857; EC 3.1.4.11]
  PLCB3 (102371353): 1-phosphatidylinositol 4,5-bisphosphate phosphodiesterase beta-3 [K05858; EC 3.1.4.11]
  PLCB4 (102379390): 1-phosphatidylinositol 4,5-bisphosphate phosphodiesterase beta-4 isoform X4 [K05858; EC 3.1.4.11]
  PLCB2 (102381048): 1-phosphatidylinositol 4,5-bisphosphate phosphodiesterase beta-2 isoform X1 [K05858; EC 3.1.4.11]
  PLCB1 (102381939): 1-phosphatidylinositol 4,5-bisphosphate phosphodiesterase beta-1 isoform X1 [K05858; EC 3.1.4.11]
  PLCG2 (102378303): 1-phosphatidylinositol 4,5-bisphosphate phosphodiesterase gamma-2 isoform X1 [K05859; EC 3.1.4.11]
  PLCE1 (102373514): 1-phosphatidylinositol 4,5-bisphosphate phosphodiesterase epsilon-1 isoform X1 [K05860; EC 3.1.4.11]
  PLCZ1 (102382411): 1-phosphatidylinositol 4,5-bisphosphate phosphodiesterase zeta-1 [K05861; EC 3.1.4.11]
  VDAC1 (102383593): voltage-dependent anion-selective channel protein 1 isoform X1 [K05862]
  SLC25A4 (102371094): ADP/ATP translocase 1 [K05863]
  SLC25A5 (102376128): ADP/ATP translocase 2 [K05863]
  102384953: ADP/ATP translocase 3 [K05863]
  SLC25A31 (102387986): ADP/ATP translocase 4 [K05863]
  TNNC1 (102380572): troponin C, slow skeletal and cardiac muscles [K05865]
  CAMK4 (102370467): calcium/calmodulin-dependent protein kinase type IV [K05869; EC 2.7.11.17]
  102377785: calcium/calmodulin-dependent protein kinase type IV-like [K05869; EC 2.7.11.17]
  PTK2B (102383255): protein-tyrosine kinase 2-beta isoform X1 [K05871; EC 2.7.10.2]
  PPP3R1 (102377091): calcineurin subunit B type 1 [K06268]
  102370271: LOW QUALITY PROTEIN: uncharacterized protein LOC102370271 [K06856]
  PHKB (102371423): phosphorylase kinase alpha/beta subunit [K07190]
  PHKA2 (102371729): phosphorylase kinase alpha/beta subunit [K07190]
  PHKA1 (102375615): phosphorylase kinase alpha/beta subunit [K07190]
  ADCY1 (102372645): adenylate cyclase type 1 [K08041; EC 4.6.1.1]
  ADCY2 (102383838): LOW QUALITY PROTEIN: adenylate cyclase type 2 [K08042; EC 4.6.1.1]
  ADCY3 (102374249): adenylate cyclase type 3 isoform X2 [K08043; EC 4.6.1.1]
  ADCY4 (102385636): LOW QUALITY PROTEIN: adenylate cyclase type 4 [K08044; EC 4.6.1.1]
  ADCY7 (102368976): adenylate cyclase type 7 [K08047; EC 4.6.1.1]
  ADCY8 (102369910): adenylate cyclase type 8 [K08048; EC 4.6.1.1]
  102370673: adenylate cyclase type 9-like [K08049; EC 4.6.1.1]
  ADCY9 (102373860): adenylate cyclase type 9 isoform X3 [K08049; EC 4.6.1.1]
  TGFA (102379226): transforming growth factor, alpha [K08774]
  CAMK1 (102369773): calcium/calmodulin-dependent protein kinase type 1 [K08794; EC 2.7.11.17]
  CAMK1D (102376356): calcium/calmodulin-dependent protein kinase type 1D isoform X1 [K08794; EC 2.7.11.17]
  CAMK1G (102386449): calcium/calmodulin-dependent protein kinase type 1G [K08794; EC 2.7.11.17]
  PPIF (102371716): peptidyl-prolyl cis-trans isomerase F, mitochondrial isoform X1 [K09565; EC 5.2.1.8]
  102386958: T cell receptor alpha chain V region [K10784]
  TNNC2 (102370583): troponin C, skeletal muscle [K12042]
  NOS1 (102380334): nitric oxide synthase, brain isoform X1 [K13240; EC 1.14.13.39]
  NOS2 (102375419): nitric oxide synthase, inducible [K13241; EC 1.14.13.39]
  NOS3 (102381196): nitric oxide synthase, endothelial [K13242; EC 1.14.13.39]
  PDE1C (102375934): calcium/calmodulin-dependent 3',5'-cyclic nucleotide phosphodiesterase 1C isoform X1 [K13755; EC 3.1.4.17]
  PDE1B (102378090): calcium/calmodulin-dependent 3',5'-cyclic nucleotide phosphodiesterase 1B isoform X1 [K13755; EC 3.1.4.17]
  PDE1A (102382307): calcium/calmodulin-dependent 3',5'-cyclic nucleotide phosphodiesterase 1A [K13755; EC 3.1.4.17]
  TPCN2 (102384386): two pore calcium channel protein 2 [K14077]
  VDAC2 (102381104): voltage-dependent anion-selective channel protein 2 isoform X1 [K15040]
  VDAC3 (102370144): voltage-dependent anion-selective channel protein 3 [K15041]
  TFEB (102369212): transcription factor EB isoform X1 [K15590]
  ORAI1 (102379313): calcium release-activated calcium channel protein 1 [K16056]
  ORAI2 (102378244): calcium release-activated calcium channel protein 2 [K16057]
  STIM1 (102375562): stromal interaction molecule 1 isoform X2 [K16059]
  TPCN1 (102374955): two pore calcium channel protein 1 [K16896]
  NFATC2 (102375111): nuclear factor of activated T-cells, cytoplasmic 2 isoform X1 [K17332]
  NFATC3 (102375265): nuclear factor of activated T-cells, cytoplasmic 3 [K17333]
  NFATC4 (102385401): nuclear factor of activated T-cells, cytoplasmic 4 isoform X1 [K17334]
  PDGFB (102371668): platelet-derived growth factor subunit B [K17386]
  STIM2 (102373485): stromal interaction molecule 2 isoform X2 [K18196]
  FGF1 (102367772): fibroblast growth factor 1 [K18496]
  FGF2 (102385563): fibroblast growth factor 2 [K18497]
  PRKCB (102368878): protein kinase C beta type [K19662; EC 2.7.11.13]
  PRKCG (102371860): protein kinase C gamma type [K19663; EC 2.7.11.13]
  MCU (102378241): calcium uniporter protein, mitochondrial [K20858]
  FGF23 (102370401): fibroblast growth factor 23 [K22428]
  FGF21 (102386963): fibroblast growth factor 21 [K22429]
  FGF19 (102378328): fibroblast growth factor 19 [K22603]
  SLN (102373278): sarcolipin [K22642]
  MST1 (102374485): hepatocyte growth factor-like protein isoform X1 [K23441]
  CASQ2 (102372320): calsequestrin 2 [K23445]
  TRDN (102381991): triadin isoform X1 [K23449]
  HRC (102372259): sarcoplasmic reticulum histidine-rich calcium-binding protein [K23450]
  CASQ1 (102370937): calsequestrin 1 [K23468]

This pathway is Calcium signaling pathway - Alligator sinensis (Chinese alligator).
KEGG pathway asn04020
Class: Environmental Information Processing > Signal transduction
